ECM-receptor interaction - Pyrgilauda ruficollis (rufous-necked snowfinch)
KEGG pathway pruf04512
Organism: Pyrgilauda ruficollis (rufous-necked snowfinch) (Eukaryotes > Animals > Birds > Passeriformes)
Projected from a reference pathway through KEGG orthologs, so not all of it need apply to this organism.
Class: Environmental Information Processing > Signaling molecules and interaction

The extracellular matrix (ECM) consists of a complex mixture of structural and functional macromolecules and serves an important role in tissue and organ morphogenesis and in the maintenance of cell and tissue structure and function. Specific interactions between cells and the ECM are mediated by transmembrane molecules, mainly integrins and perhaps also proteoglycans, CD36, or other cell-surface-associated components. These interactions lead to a direct or indirect control of cellular activities such as adhesion, migration, differentiation, proliferation, and apoptosis. In addition, integrins function as mechanoreceptors and provide a force-transmitting physical link between the ECM and the cytoskeleton. Integrins are a family of glycosylated, heterodimeric transmembrane adhesion receptors that consist of noncovalently bound alpha- and beta-subunits.

Interactions and regulation (reference wiring, genes placed by orthology):
  Key: -> activation, -| inhibition, => induced expression, =| repressed expression, --- binding, -+- dissociation, ..> indirect effect, -/- lost interaction, ... state change.
  COL1A1 group (COL1A1, COL1A2, COL2A1, COL4A2, COL4A1, COL4A4, COL4A3, COL4A6, COL4A5, COL6A3, COL6A2, COL6A1, COL9A1, COL9A3, COL9A2) -> the complex of ITGB1 + ITGA1
  LAMC1 group (LAMC1, LAMB1, LAMA2, LAMA1, LAMA3, LAMA5, LAMA4, LAMB2, LAMB3, LAMB4, LAMC2, LAMC3, 121350693 [LAMB2]) -> the complex of ITGB1 + ITGA1
  COL1A1 group -> the complex of ITGA2 + ITGB1
  LAMC1 group -> the complex of ITGA2 + ITGB1
  FN1 -> the complex of ITGA8 + ITGB1
  VTN -> the complex of ITGA8 + ITGB1
  TNC group (TNC, TNR, 121357155 [TN], 121358349 [TN]) -> the complex of ITGA8 + ITGB1
  the complex of NPNT + FREM2/FREM1 + FRAS1 -> the complex of ITGA8 + ITGB1
  VTN -> the complex of ITGAV + ITGB3
  FN1 -> the complex of ITGAV + ITGB3
  VWF -> the complex of ITGAV + ITGB3
  SPP1 -> the complex of ITGAV + ITGB3
  IBSP -> the complex of ITGAV + ITGB3
  121360238 [DMP1] -> the complex of ITGAV + ITGB3
  121360277 [MEPE] -> the complex of ITGAV + ITGB3
  COL1A1 group -> CD44
  CD44 is linked to Hyaluronic acid via Hyaluronic acid
  FN1 -> CD44
  LAMC1 group -> CD44
  COL1A1 group -> SDC1/SDC4
  FN1 -> SDC1/SDC4
  CHAD -> the complex of ITGA2 + ITGB1
  LAMC1 group -> the complex of ITGA3 + ITGB1
  RELN -> the complex of ITGA3 + ITGB1
  THBS1 group (THBS1, THBS3, COMP, THBS2, THBS4) -> the complex of ITGA3 + ITGB1
  COL1A1 group -> the complex of ITGA3 + ITGB1
  TNC group -> the complex of 121353949 [ITGA9] + ITGB1
  SPP1 -> the complex of 121353949 [ITGA9] + ITGB1
  COL1A1 group -> the complex of 121353949 [ITGA9] + ITGB1
  LAMC1 group -> the complex of 121353949 [ITGA9] + ITGB1
  TNC group -> the complex of ITGAV + ITGB3
  THBS1 group -> the complex of ITGAV + ITGB3
  VTN -> the complex of ITGA2B + ITGB3
  FN1 -> the complex of ITGA2B + ITGB3
  VWF -> the complex of ITGA2B + ITGB3
  THBS1 group -> the complex of ITGA2B + ITGB3
  THBS1 group -> SDC1/SDC4
  TNC group -> SDC1/SDC4
  LAMC1 group -> SV2B/SV2A/SV2C
  FN1 -> the complex of ITGA3 + ITGB1
  FN1 -> the complex of ITGA4 + ITGB1
  SPP1 -> the complex of ITGA4 + ITGB1
  COL1A1 group -> the complex of 121354578 [ITGA10] + ITGB1
  COL1A1 group -> the complex of ITGA11 + ITGB1
  FN1 -> the complex of ITGAV + ITGB1
  VTN -> the complex of ITGAV + ITGB5
  IBSP -> the complex of ITGAV + ITGB5
  SPP1 -> the complex of ITGAV + ITGB5
  FN1 -> the complex of ITGB6 + ITGAV
  THBS1 group -> CD36
  VWF -> the complex of GP9 + GP1BB + LRRC53 + 121357936 [GP5]
  FN1 -> ITGB1
  LAMC1 group -> the complex of ITGA6 + ITGB1
  SPP1 -> the complex of ITGAV + ITGB1
  VTN -> the complex of ITGAV + ITGB1
  TNC group -> the complex of ITGB6 + ITGAV
  COL1A1 group -> the complex of ITGB8 + ITGAV
  FN1 -> the complex of ITGB8 + ITGAV
  LAMC1 group -> the complex of ITGB8 + ITGAV
  LAMC1 group -> DAG1
  121356383 [AGRN]/121358337 [AGRN] -> DAG1
  HSPG2 -> DAG1
  THBS1 group -> CD47
  LAMC1 group -> the complex of 121361497 [ITGA7] + ITGB1
  FN1 -> ITGA4
  VTN -> the complex of ITGB8 + ITGAV
  LAMC1 group -> the complex of ITGB4 + ITGA6
  HMMR is linked to Hyaluronic acid via Hyaluronic acid

Genes:
  GP9 (121349055): platelet glycoprotein IX [K06263]
  FRAS1 (121349339): extracellular matrix organizing protein FRAS1 [K23379]
  THBS1 (121349463): thrombospondin-1 [K16857]
  LAMB2 (121349524): laminin subunit beta-2 [K06243]
  FN1 (121349601): fibronectin isoform X1 [K05717]
  COL6A3 (121349614): collagen alpha-3(VI) chain [K06238]
  VWF (121349677): von Willebrand factor [K03900]
  ITGB3 (121350505): integrin beta-3 isoform X1 [K06493]
  ITGA2B (121350552): integrin alpha-IIb [K06476]
  121350693: laminin, beta 2 [K06243]
  HSPG2 (121351325): basement membrane-specific heparan sulfate proteoglycan core protein isoform X1 [K06255]
  CD47 (121351715): leukocyte surface antigen CD47 isoform X1 [K06266]
  THBS3 (121352160): thrombospondin-3 [K04659]
  ITGA3 (121352441): integrin alpha-3 [K06482]
  COL1A1 (121352454): collagen alpha-1(I) chain isoform X1 [K06236]
  COMP (121352697): thrombospondin 2/3/4/5 [K04659]
  DAG1 (121352897): dystroglycan [K06265]
  COL1A2 (121352898): collagen alpha-2(I) chain isoform X1 [K06236]
  ITGB8 (121353126): integrin beta-8 [K06591]
  FREM2 (121353280): FRAS1-related extracellular matrix protein 2 isoform X1 [K23380]
  LAMB3 (121353934): laminin subunit beta-3 [K06244]
  121353949: integrin alpha 9 [K06585]
  ITGA11 (121354332): integrin alpha-11 [K06587]
  THBS2 (121354412): thrombospondin-2 [K04659]
  SV2B (121354462): synaptic vesicle glycoprotein 2B [K06258]
  121354578: integrin alpha 10 [K06586]
  LRRC53 (121354665): leucine-rich repeat-containing protein 53 [K06261]
  LAMA2 (121354794): laminin subunit alpha-2 isoform X1 [K05637]
  ITGA2 (121355334): integrin alpha-2 [K06481]
  THBS4 (121355364): thrombospondin-4 isoform X1 [K04659]
  COL6A2 (121355890): collagen alpha-2(VI) chain isoform X1 [K06238]
  COL6A1 (121355894): collagen alpha-1(VI) chain [K06238]
  COL2A1 (121356096): collagen alpha-1(II) chain [K19719]
  COL4A2 (121356170): collagen alpha-2(IV) chain [K06237]
  COL4A1 (121356172): collagen alpha-1(IV) chain [K06237]
  121356383: agrin [K06254]
  ITGA6 (121356550): integrin alpha-6 isoform X1 [K06485]
  ITGB5 (121356607): integrin beta-5 [K06588]
  ITGB6 (121356711): integrin beta-6 [K06589]
  ITGA4 (121356718): integrin alpha-4 [K06483]
  NPNT (121357147): nephronectin isoform X1 [K06824]
  121357155: tenascin [K06252]
  CD36 (121357356): platelet glycoprotein 4 [K06259]
  LAMB1 (121357376): laminin subunit beta-1 [K05636]
  LAMB4 (121357377): laminin subunit beta-4 [K06245]
  RELN (121357403): reelin [K06249; EC 3.4.21.-]
  TNC (121357484): tenascin isoform X1 [K06252]
  LAMC3 (121357573): laminin subunit gamma-3 [K06247]
  SV2A (121357706): synaptic vesicle glycoprotein 2A [K06258]
  121357936: platelet glycoprotein V-like [K06260]
  COL4A4 (121357939): collagen alpha-4(IV) chain [K06237]
  COL4A3 (121357949): collagen alpha-3(IV) chain [K06237]
  121358337: agrin [K06254]
  121358349: tenascin [K06252]
  COL9A1 (121358902): collagen alpha-1(IX) chain [K08131]
  LAMA1 (121358986): LOW QUALITY PROTEIN: laminin subunit alpha-1 [K05637]
  LAMA3 (121359083): laminin subunit alpha-3 [K06240]
  LAMA4 (121359279): laminin subunit alpha-4 [K06241]
  LAMA5 (121359452): LOW QUALITY PROTEIN: laminin subunit alpha-5 [K06240]
  COL9A3 (121359481): LOW QUALITY PROTEIN: collagen alpha-3(IX) chain [K08131]
  SDC4 (121359624): syndecan-4 isoform X1 [K16338]
  TNR (121359806): tenascin-R isoform X1 [K06252]
  COL9A2 (121359880): collagen alpha-2(IX) chain [K08131]
  LAMC1 (121360076): laminin subunit gamma-1 [K05635]
  LAMC2 (121360077): laminin subunit gamma-2 [K06246]
  121360238: dentin matrix acidic phosphoprotein 1 [K23328]
  IBSP (121360255): integrin binding sialoprotein [K06253]
  121360277: matrix extracellular phosphoglycoprotein [K26442]
  SPP1 (121360406): osteopontin [K06250]
  SDC1 (121360856): syndecan-1 [K06257]
  CD44 (121361002): CD44 antigen isoform X1 [K06256]
  121361497: integrin alpha 7 [K06583]
  VTN (121361672): vitronectin [K06251]
  COL4A6 (121363152): collagen alpha-6(IV) chain isoform X1 [K06237]
  COL4A5 (121363153): collagen alpha-5(IV) chain isoform X1 [K06237]
  FREM1 (121363340): FRAS1-related extracellular matrix protein 1 [K23380]
  SV2C (121363665): synaptic vesicle glycoprotein 2C isoform X1 [K06258]
  CHAD (121363867): chondroadherin [K06248]
  ITGB4 (121363891): integrin beta-4 [K06525]
  ITGB1 (121364220): integrin beta-1 isoform X1 [K05719]
  ITGAV (121364364): integrin alpha-V [K06487]
  HMMR (121364602): hyaluronan mediated motility receptor [K06267]
  GP1BB (121365136): platelet glycoprotein Ib beta chain [K06262]
  ITGA1 (121365275): integrin alpha-1 [K06480]
  ITGA8 (121365688): integrin alpha-8 [K06584]

Compounds on the reference map, across all species:
Hyaluronic acid

Related pathways:
  Focal adhesion
